Organism: Desulfovibrio porci. Proteins placed by automatic annotation (unreviewed entries).

Sub-pathway: L-tryptophan from chorismate
Step 2 of 5: anthranilate phosphoribosyltransferase (EC 2.4.2.18). Genes: trpD (FYJ44_07790, A0A6L5XL68)
  N-(5-phospho-beta-D-ribosyl)anthranilate + diphosphate = 5-phospho-alpha-D-ribose 1-diphosphate + anthranilate [RHEA:11768]
Step 3 of 5: phosphoribosylanthranilate isomerase (EC 5.3.1.24). Genes: trpF (FYJ44_07800, A0A6L5XLA7)
  N-(5-phospho-beta-D-ribosyl)anthranilate = 1-(2-carboxyphenylamino)-1-deoxy-D-ribulose 5-phosphate [RHEA:21540]
Step 4 of 5: indole-3-glycerol-phosphate synthase (EC 4.1.1.48). Genes: FYJ44_07795 (A0A6L5XLF7)
  1-(2-carboxyphenylamino)-1-deoxy-D-ribulose 5-phosphate + H(+) = (1S,2R)-1-C-(indol-3-yl)glycerol 3-phosphate + CO2 + H2O [RHEA:23476]
Step 5 of 5: tryptophan synthase (EC 4.2.1.20). Genes: trpB (FYJ44_07805, A0A6L5XL57), trpA (FYJ44_07810, A0A6L5XLG4), trpB (FYJ44_11520, A0A6L5XNC1)
  (1S,2R)-1-C-(indol-3-yl)glycerol 3-phosphate + L-serine = D-glyceraldehyde 3-phosphate + L-tryptophan + H2O [RHEA:10532]

Pathway: L-tryptophan biosynthesis (amino-acid biosynthesis) in Desulfovibrio porci.
